Clusters of the STRING functional association network
Organism: Acinetobacter indicus
Each line gives the genes, then the name.

aroQ, pabC, trpE, aroK, aroB, GCA_001922645_01172, CTZ23_12275, CTZ23_05220, trpF, trpB, trpA, aroE, CTZ23_10295, trpD, trpC -> Aromatic amino acid family biosynthetic process
trpE, trpF, trpB, trpA, CTZ23_10295, trpD, trpC -> Amine biosynthetic process
rplE, rplF, rplR, rpmD, rplO -> Large ribosomal subunit, and rRNA-binding
hisI, CTZ23_09745, hisZ, hisC, hisD, hisG, aroA, hisC-2, pheA, hisF, hisA, hisH, hisB -> Histidine metabolism, and Novobiocin biosynthesis
hisD, hisF, hisA, hisH, hisB -> Histidine metabolism
CTZ23_09745, hisC, aroA, hisC-2, pheA -> Novobiocin biosynthesis
ilvE, ilvD, ilvD-2, CTZ23_04585, lldR, lldD, dld, CTZ23_04605, GCA_001922645_00508, CTZ23_09040, leuC, leuD, leuB, CTZ23_12670, ilvN, ilvC, leuA -> Valine, leucine and isoleucine biosynthesis, and Lactate oxidation
ilvE, ilvD, ilvD-2, CTZ23_09040, leuC, leuD, leuB, CTZ23_12670, ilvN, ilvC, leuA -> Valine, leucine and isoleucine biosynthesis
leuC, leuD, leuB, CTZ23_12670, ilvN, ilvC -> C5-Branched dibasic acid metabolism
ilvE, ilvD, ilvD-2, CTZ23_09040, leuA -> Valine, leucine and isoleucine biosynthesis
CTZ23_04585, lldR, lldD, dld, CTZ23_04605 -> Lactate oxidation, and Organic hydroxy compound transmembrane transporter activity
ilvA, CTZ23_14105, CTZ23_14110, CTZ23_01365, metK, CTZ23_00145, serB, metZ, thrH, metF, ahcY, CTZ23_05755, metN, CTZ23_05745, trmJ, cysE, CTZ23_05725, CTZ23_07330, cysK, CTZ23_04245, thrB, CTZ23_01925 -> Mixed, incl. Sulfur amino acid metabolic process, and Threonine metabolic process
ilvA, CTZ23_14105, CTZ23_14110, CTZ23_01365, metK, CTZ23_00145, serB, metZ, thrH, metF, ahcY, cysE, CTZ23_07330, cysK, CTZ23_04245, thrB, CTZ23_01925 -> Sulfur amino acid metabolic process, and Threonine metabolic process
ilvA, CTZ23_14105, CTZ23_14110, CTZ23_01365, serB, metZ, thrH, cysE, cysK, thrB, CTZ23_01925 -> Serine family amino acid metabolic process, and Threonine biosynthesis
CTZ23_01365, metZ, cysE, cysK, CTZ23_01925 -> Cysteine metabolic process
metK, CTZ23_00145, metF, ahcY, CTZ23_07330, CTZ23_04245 -> S-adenosylmethionine metabolic process, and S-methyltransferase activity
CTZ23_05755, metN, CTZ23_05745, trmJ, CTZ23_05725 -> Methionine transmembrane transporter activity, and tRNA nucleoside ribose methylation
GCA_001922645_01959, CTZ23_01685, CTZ23_01680, CTZ23_01675, CTZ23_01670, CTZ23_01665, serC -> Mixed, incl. L-threonine transmembrane transporter activity, and L-serine biosynthetic process
CTZ23_07740, CTZ23_07735, CTZ23_07730, prmB, aroC -> Mixed, incl. ADCK3-like domain, and Peptidyl-glutamine methylation
CTZ23_02875, CTZ23_02870, CTZ23_02865, CTZ23_04690, CTZ23_07575, CTZ23_07570, CTZ23_07565, GCA_001922645_00471, CTZ23_09975, GCA_001922645_00529, GCA_001922645_00530, CTZ23_09940, CTZ23_09820, CTZ23_00230, CTZ23_00325, pncB, CTZ23_06435, cysQ, CTZ23_06425, CTZ23_06420, CTZ23_06310, aspA, nadK, CTZ23_04950, nadA, nadE, CTZ23_13160 -> Nicotinate and nicotinamide metabolism, and Fumarase C C-terminus
CTZ23_02875, CTZ23_02870, CTZ23_02865, CTZ23_04690, CTZ23_07575, CTZ23_07570, CTZ23_07565, GCA_001922645_00471, CTZ23_09940, CTZ23_09820, CTZ23_00230, CTZ23_00325, pncB, CTZ23_06310, aspA, nadK, CTZ23_04950, nadA, nadE, CTZ23_13160 -> Nicotinate and nicotinamide metabolism, and Fumarase C C-terminus
CTZ23_02875, CTZ23_02870, CTZ23_02865, CTZ23_04690, CTZ23_09940, CTZ23_09820, CTZ23_00230, CTZ23_00325, pncB, CTZ23_06310, nadK, CTZ23_04950, nadA, nadE -> Nicotinate and nicotinamide metabolism
CTZ23_09940, CTZ23_06310, nadK, CTZ23_04950, nadE -> Nicotinate and nicotinamide metabolism
CTZ23_09820, CTZ23_00230, CTZ23_00325, pncB, nadA -> NAD biosynthetic process
rpmA, rplU, rpmF, rplS, rpsF, rpsR, rplI, rpmG, rpmB, rpmI, rplT, rplQ -> Ribosome
rpmA, rplU, rpmF, rplS, rpmI, rplT, rplQ -> Ribosome
CTZ23_09975, GCA_001922645_00529, GCA_001922645_00530, CTZ23_06435, cysQ, CTZ23_06425, CTZ23_06420 -> Mixed, incl. Dephosphorylation, and dGTP catabolic process
thiL, GCA_001922645_00428, thiC, thiG, thiS, CTZ23_09225, CTZ23_12140, thiO, CTZ23_11895, CTZ23_06070, CTZ23_06065, thiM, CTZ23_05980, CTZ23_05550, thiE, CTZ23_06980, CTZ23_06985, CTZ23_06990, CTZ23_06995, nirD, CTZ23_07005, mobA, moaA, CTZ23_07020, CTZ23_07025, CTZ23_07030, CTZ23_07035, modA, CTZ23_07045, CTZ23_07050, CTZ23_04345, CTZ23_04340, CTZ23_04335, CTZ23_04330, tenA, grxC, CTZ23_12750, rsgA, orn, CTZ23_01895, engB, CTZ23_01910, CTZ23_01915, CTZ23_01920, CTZ23_01930 -> Mixed, incl. Thiamine metabolism, and Prosthetic group metabolic process
GCA_001922645_00428, CTZ23_05550, CTZ23_06980, CTZ23_06985, CTZ23_06990, CTZ23_06995, nirD, CTZ23_07005, mobA, moaA, CTZ23_07020, CTZ23_07025, CTZ23_07030, CTZ23_07035, modA, CTZ23_07045, CTZ23_07050, CTZ23_04345, CTZ23_04340, CTZ23_04335, CTZ23_04330, CTZ23_01895, engB, CTZ23_01910, CTZ23_01915, CTZ23_01920, CTZ23_01930 -> Mixed, incl. Prosthetic group metabolic process, and Nitrogen metabolism
GCA_001922645_00428, CTZ23_05550, CTZ23_06980, CTZ23_06985, CTZ23_06990, CTZ23_06995, nirD, CTZ23_07005, mobA, moaA, CTZ23_07020, CTZ23_07025, CTZ23_07030, CTZ23_07035, modA, CTZ23_07045, CTZ23_07050, CTZ23_04345, CTZ23_04340, CTZ23_04335, CTZ23_04330 -> Mixed, incl. Prosthetic group metabolic process, and Molybdate ion transport
CTZ23_05550, CTZ23_06980, CTZ23_06985, CTZ23_06990, CTZ23_06995, nirD, CTZ23_07005, mobA, moaA, CTZ23_07020, CTZ23_07025, CTZ23_07030, CTZ23_07035, modA, CTZ23_07045, CTZ23_07050 -> Mixed, incl. Prosthetic group metabolic process, and Molybdate ion transport
mobA, moaA, CTZ23_07020, CTZ23_07025, CTZ23_07030, CTZ23_07035 -> Prosthetic group metabolic process
CTZ23_05550, CTZ23_06990, CTZ23_06995, nirD, CTZ23_07005 -> Nitrate assimilation, and Rieske-like [2Fe-2S] domain
engB, CTZ23_01910, CTZ23_01915, CTZ23_01920, CTZ23_01930 -> Mixed, incl. Gas transport, and Glutamine amidotransferase class-I
thiL, thiC, thiG, thiS, CTZ23_09225, CTZ23_12140, thiO, CTZ23_11895, thiM, CTZ23_05980, thiE, tenA, grxC, CTZ23_12750, rsgA, orn -> Thiamine metabolism, and ThiS family
thiC, thiG, thiS, CTZ23_12140, thiM, CTZ23_05980, thiE, tenA -> Thiamine metabolic process
thiL, grxC, CTZ23_12750, rsgA, orn -> Mixed, incl. Glutaredoxin, and Rhodanese-like domain
cobA, gspD, CTZ23_13965, CTZ23_13970, CTZ23_13975, CTZ23_13980, CTZ23_13985, CTZ23_13990, CTZ23_13995, hemC, CTZ23_14005, CTZ23_14010, CTZ23_14020, gltX, CTZ23_12105, hemB, hemL, hemF, hemN, hemE, hemA, hemH -> Mixed, incl. Heme biosynthetic process, and Positive regulation of locomotion
cobA, CTZ23_13995, hemC, gltX, CTZ23_12105, hemB, hemL, hemF, hemN, hemE, hemA, hemH -> Heme biosynthetic process
cobA, CTZ23_13995, hemC, hemB, hemL -> Porphyrin biosynthesis
